MapMan bin: Secondary metabolism > terpenoids > carotenoid biosynthesis > xanthophylls > carotenoid hydroxylase activities > carotenoid beta-ring hydroxylase (LUT5)
Species: Glycine max
Database: MapMan bin assignment (PLAZA 5.0)
Identifier: 9.1.6.2.1.2
Parent bin: Secondary metabolism > terpenoids > carotenoid biosynthesis > xanthophylls > carotenoid hydroxylase activities

Genes assigned to this bin (2):
- CYP97C10 (protein LUTEIN DEFICIENT 5, chloroplastic)
- LOC100791400 (protein LUTEIN DEFICIENT 5, chloroplastic)
